Organism: Meleagris gallopavo. Proteins placed by automatic annotation (unreviewed entries).

Sub-pathway: hypotaurine from L-cysteine
Step 1 of 2: cysteine dioxygenase (EC 1.13.11.20). Genes: ENSMGAG00000008903.3 (G1N9P2)
  L-cysteine + O2 = 3-sulfino-L-alanine + H(+) [RHEA:20441]

Pathway: taurine biosynthesis (organosulfur biosynthesis) in Meleagris gallopavo.
